Organism: Halocatena salina AD-1, genome GCF_023115355.1 (Euryarchaeota); 10 of 16 orthologous groups of one pathway present.

- RpoA, DNA-directed RNA polymerase, alpha subunit/40 kD subunit (COG0202): MW046_RS02170 (WP_247993932.1, 270 aa)
- RpoB, DNA-directed RNA polymerase, beta subunit/140 kD subunit (COG0085): MW046_RS06330 (WP_247994712.1, 520 aa), MW046_RS06335 (WP_247994713.1, 608 aa)
- RpoC, DNA-directed RNA polymerase, beta' subunit/160 kD subunit (COG0086): MW046_RS06340 (WP_247994735.1, 979 aa), MW046_RS06345 (WP_247994714.1, 890 aa)
- RpoF, DNA-directed RNA polymerase, subunit F (COG1460): MW046_RS01465 (WP_247993799.1, 118 aa)
- RpoZ, DNA-directed RNA polymerase, subunit K/omega (COG1758): MW046_RS02200 (WP_247993937.1, 67 aa)
- RPB5, DNA-directed RNA polymerase, subunit H, RpoH/RPB5 (COG2012): MW046_RS06325 (WP_247994711.1, 76 aa)
- RPB7, DNA-directed RNA polymerase, subunit E'/Rpb7 (COG1095): MW046_RS09430 (WP_247992855.1, 189 aa)
- RPB9, DNA-directed RNA polymerase, subunit M/Transcription elongation factor TFIIS (COG1594): MW046_RS08660 (WP_247992716.1, 106 aa), MW046_RS11800 (WP_247993304.1, 108 aa)
- RPB11, DNA-directed RNA polymerase, subunit L/RPAC2 (COG1761): MW046_RS00860 (WP_247993687.1, 94 aa)
- RPC10, DNA-directed RNA polymerase, subunit RPC12/RpoP, contains C4-type Zn-finger (COG1996): MW046_RS06000 (WP_124954603.1, 44 aa), MW046_RS07430 (WP_247992499.1, 248 aa)
Not found in this genome: RpoD (COG0568), RpoE (COG1595), RpoE (COG3343), RpoEps (COG5503), RpoN (COG1508), FliA (COG1191)

Pathway or system: RNA polymerase.
